A KEGG organism pathway
Organism: Vreelandella sulfidaeris (Prokaryotes > Bacteria > other Gammaproteobacteria > Vreelandella)
The steps and any description are KEGG's general ones. This genome's genes are matched to them by orthology.

Reaction sequence 1 (genes listed for only part of it):
1. Acetyl-CoA => Pyruvate. Reaction R01196 or R10866. No gene is listed for this step.
2. Pyruvate => Phosphoenolpyruvate. ATP + Pyruvate + H2O <=> AMP + Phosphoenolpyruvate + Orthophosphate (R00199, EC 2.7.9.2). Catalysed by pyruvate, water dikinase: HSBAA_36230.
3. Phosphoenolpyruvate => Oxaloacetate. Orthophosphate + Oxaloacetate <=> H2O + Phosphoenolpyruvate + CO2 (R00345, EC 4.1.1.31). Catalysed by phosphoenolpyruvate carboxylase: HSBAA_26220.
4. Oxaloacetate => (S)-Malate. (S)-Malate + NAD+ <=> Oxaloacetate + NADH + H+ (R00342, EC 1.1.1.37). Catalysed by malate dehydrogenase: HSBAA_20500.
5. (S)-Malate <=> Fumarate. (S)-Malate <=> Fumarate + H2O (R01082, EC 4.2.1.2). Catalysed by fumarate hydratase, class I: HSBAA_31840; fumarate hydratase, class II: fumC1 (HSBAA_36700).
6. Fumarate <=> Succinate. Quinone + Succinate <=> Hydroquinone + Fumarate (R02164, EC 1.3.5.1). Catalysed by succinate dehydrogenase flavoprotein subunit: HSBAA_16780; succinate dehydrogenase iron-sulfur subunit: sdhB (HSBAA_16790); succinate dehydrogenase membrane anchor subunit: sdhD (HSBAA_16750); succinate dehydrogenase flavoprotein subunit: frdA (HSBAA_59560); succinate dehydrogenase iron-sulfur subunit: HSBAA_59540; succinate dehydrogenase subunit C: frdC (HSBAA_59530); succinate dehydrogenase subunit D: HSBAA_59520.
7. Succinate => Succinyl-CoA. ATP + Succinate + CoA <=> ADP + Orthophosphate + Succinyl-CoA (R00405, EC 6.2.1.5). Catalysed by succinyl-CoA synthetase alpha subunit: HSBAA_16890, HSBAA_16900; succinyl-CoA synthetase beta subunit: HSBAA_16870.
8. Succinyl-CoA => 2-Oxoglutarate. Reaction R01197. No gene is listed for this step.
9. 2-Oxoglutarate => Isocitrate. Isocitrate + NADP+ <=> 2-Oxoglutarate + CO2 + NADPH + H+ (R00267, EC 1.1.1.42). Catalysed by isocitrate dehydrogenase: icd (HSBAA_17590).
10. Isocitrate => cis-Aconitate. Isocitrate <=> cis-Aconitate + H2O (R01900, EC 4.2.1.3). Catalysed by aconitate hydratase: HSBAA_55290; aconitate hydratase A / 2-methylisocitrate dehydratase: HSBAA_55270, HSBAA_55280, HSBAA_55290.
11. cis-Aconitate => Citrate. Citrate <=> cis-Aconitate + H2O (R01325, EC 4.2.1.3). Catalysed by aconitate hydratase: HSBAA_55290; aconitate hydratase A / 2-methylisocitrate dehydratase: HSBAA_55270, HSBAA_55280, HSBAA_55290.
12. Citrate => (3S)-Citryl-CoA. Reaction R01322. No gene is listed for this step.
13. (3S)-Citryl-CoA => Oxaloacetate + Acetyl-CoA. Reaction R00354. No gene is listed for this step.

Further reactions:
Acetyl-CoA => Malonyl-CoA. ATP + Acetyl-CoA + HCO3- <=> ADP + Orthophosphate + Malonyl-CoA (R00742, EC 6.4.1.2). Catalysed by acetyl-CoA carboxylase, biotin carboxylase subunit: HSBAA_28140; acetyl-CoA carboxylase carboxyl transferase subunit alpha: HSBAA_07620; acetyl-CoA carboxylase carboxyl transferase subunit beta: HSBAA_37130; acetyl-CoA carboxylase biotin carboxyl carrier protein: HSBAA_28160.
10-Formyltetrahydrofolate => 5,10-Methenyltetrahydrofolate. 5,10-Methenyltetrahydrofolate + H2O <=> 10-Formyltetrahydrofolate + H+ (R01655, EC 3.5.4.9). Catalysed by methylenetetrahydrofolate dehydrogenase (NADP+) / methenyltetrahydrofolate cyclohydrolase: folD (HSBAA_31670).
5,10-Methenyltetrahydrofolate => 5,10-Methylenetetrahydrofolate. 5,10-Methylenetetrahydrofolate + NADP+ <=> 5,10-Methenyltetrahydrofolate + NADPH (R01220, EC 1.5.1.5). Catalysed by methylenetetrahydrofolate dehydrogenase (NADP+) / methenyltetrahydrofolate cyclohydrolase: folD.
Acetate => Acetyl-CoA. ATP + Acetate + CoA <=> AMP + Diphosphate + Acetyl-CoA (R00235, EC 6.2.1.1). Catalysed by acetyl-CoA synthetase: HSBAA_41030.

Compounds on the reference map, across all species:
CO2; Pyruvate; Acetyl-CoA; 2-Oxoglutarate; Acetate; Oxaloacetate; Succinate; Glyoxylate; Formate; Phosphoenolpyruvate; Malonyl-CoA; Succinyl-CoA; Propanoyl-CoA; Tetrahydrofolate; Fumarate; 5,10-Methylenetetrahydrofolate; (S)-Malate; Citrate; 3-Oxopropanoate; Acetyl phosphate; Succinate semialdehyde; 10-Formyltetrahydrofolate; CO; HCO3-; Isocitrate; Acetoacetyl-CoA; cis-Aconitate; 5-Methyltetrahydrofolate; 5,10-Methenyltetrahydrofolate; (3S)-Citryl-CoA; (S)-Methylmalonyl-CoA; Crotonoyl-CoA; Propenoyl-CoA; 4-Hydroxybutanoic acid; (3S)-Citramalyl-CoA; 3-Hydroxypropanoate; (S)-3-Hydroxybutanoyl-CoA; (R)-Methylmalonyl-CoA; L-Malyl-CoA; 3-Hydroxypropionyl-CoA; L-erythro-3-Methylmalyl-CoA; 2-Methylfumaryl-CoA; 4-Hydroxybutyryl-CoA; 3-Methylfumaryl-CoA

The pathway described above: Carbon fixation pathways in prokaryotes - Vreelandella sulfidaeris
KEGG pathway hsr00720
Class: Metabolism > Energy metabolism

Carbon fixation is an important pathway for autotrophs living in various environments. Plants and cyanobacteria fix CO2 as organic compounds using solar energy mainly by the reductive pentose phosphate cycle (also called Calvin cycle, Calvin-Benson cycle, or Calvin-Benson-Bassham cycle). There are, at least, five additional carbon fixation pathways known to exist in autotrophic bacteria and archaea, which differ in reducing compounds, energy source, and oxygen sensitivity of enzymes. (i) The reductive citric acid cycle (Arnon-Buchanan cycle) is found in microaerophiles and anaerobes, such as green sulfur bacteria. In one complete turn of this cycle, four molecules of CO2 are fixed by the enzymes that are sensitive to oxygen, resulting in the production of one molecule of oxaloacetate, which is itself an intermediate of the cycle. (ii) The reductive acetyl-CoA pathway (Wood-Ljungdahl pathway) is found in strictly anaerobic bacteria and archaea (Proteobacteria, Planctomycetes, Spirochaetes, and Euryarchaeota), some of which are methane-forming. A bifunctional enzyme, carbon monoxide dehydrogenase/acetyl-CoA synthase, catalyzes the reactions from CO2 to CO and from CO2 to a methyl group, and then to generate acetyl-CoA. (iii) The 3-hydroxypropionate bicycle is found in some green non-sulphur bacteria of the family Chloroflexaceae. In one complete turn of this bicycle, three molecules of bicarbonate are converted into one molecule of pyruvate. In addition, this bicycle provides the secondary benefit of useful intermediates for biosynthesis: acetyl-CoA, glyoxylate, and succinyl-CoA. (iv) The hydroxypropionate-hydroxybutyrate cycle is found in aerobic Crenarchaeota, Acidianus, Metallosphaera, and Sulfolobales. Some of the intermediates and the carboxylation reactions are the same as in the 3-hydroxypropionate bicycle. One complete turn of this cycle generates two molecules of acetyl-CoA, one of which is reutilized in the the cycle and the other is removed for cell material biosynthesis. (v) The dicarboxylate-hydroxybutyrate cycle was named after its intermediates: succinate (a kind of dicarboxylate) and hydroxybutyrate. This cycle has been found only in Ignicoccus hospitals, a strictly anaerobic hyperthermophilic archaea. Recent genome study suggests that this cycle may exist in Desulfurococcales (to which Ignicoccus belongs) and Thermoproteales (a taxon close to the origin of archaea). The first half of the cycle, from acetyl-CoA to succinate-CoA, corresponds to the reductive citric acid cycle and the latter half of the cycle, from succinate-CoA to two molecules of acetyl-CoA, corresponds to the hydroxypropionate-hydroxybutyrate cycle.

Related pathways:
Carbon fixation by Calvin cycle
